One subsystem of EMBL GEMs Clostridium citroniae WAL 17108, a genome-scale metabolic model of Clostridium citroniae WAL 17108: 3 reactions and 7 genes.
The model file names no subsystems; reactions are grouped by the subsystem or pathway that their identifiers have in BiGG, VMH, KEGG or MetaCyc, so a group may be only a fragment of its pathway.

1. Glutamine synthetase, EC 6.3.1.2
   ATP + L-Glutamate + Ammonium → ADP + L-Glutamine + H+ + Phosphate  (cytosol)
   Genes: ABID13_RS19840 [WP_007866023_1] or glnA [WP_007867293_1] or WP_040416763.1

2. Glutamate synthase (NADPH), EC 1.4.1.13
   2-Oxoglutarate + L-Glutamine + H+ + NADPH → 2 L-Glutamate + NADP+  (cytosol)
   Genes: (WP_007860279.1 and ABID13_RS02330 [WP_007860838_1]) or (ABID13_RS02330 [WP_007860838_1] and WP_007867804.1)

3. Glutamate dehydrogenase (NADP), EC 1.4.1.4
   L-Glutamate + H2O + NADP+ ⇌ 2-Oxoglutarate + H+ + NADPH + Ammonium  (cytosol)
   Genes: gdhA [WP_007862532_1]

Subsystem: Glutamate metabolism